Threonine and Lysine Metabolism in Pseudoxanthomonas dokdonensis DSM 21858
Subsystem of EMBL GEMs Pseudoxanthomonas dokdonensis DSM 21858, a genome-scale metabolic model of Pseudoxanthomonas dokdonensis DSM 21858. It holds 12 reactions and 13 genes.
The model file names no subsystems; reactions are grouped by the subsystem or pathway that their identifiers have in BiGG, VMH, KEGG or MetaCyc, so a group may be only a fragment of its pathway.

1. Aspartate kinase (ASPK), EC 2.7.2.4
   L-Aspartate + ATP <-> 4-Phospho-L-aspartate + ADP  (cytosol)
   Genes: WP_057657220.1 or WP_057658090.1

2. Aspartate-semialdehyde dehydrogenase (ASAD), EC 1.2.1.11
   L-Aspartate 4-semialdehyde + Nicotinamide adenine dinucleotide phosphate + Phosphate <-> 4-Phospho-L-aspartate + H+ + Nicotinamide adenine dinucleotide phosphate - reduced  (cytosol)
   Genes: WP_057658819.1

3. L-allo-threonine dehydrogenase (ATHRDHr), EC 1.1.1.381
   L-Allo-threonine + Nicotinamide adenine dinucleotide phosphate <-> L-2-Amino-3-oxobutanoate + H+ + Nicotinamide adenine dinucleotide phosphate - reduced  (cytosol)
   Genes: WP_057656576.1 or WP_057659573.1

4. Homoserine dehydrogenase (NADPH) (HSDy), EC 1.1.1.3
   L-Homoserine + Nicotinamide adenine dinucleotide phosphate <-> L-Aspartate 4-semialdehyde + H+ + Nicotinamide adenine dinucleotide phosphate - reduced  (cytosol)
   Genes: WP_057657220.1 or WP_057658090.1

5. Dihydrodipicolinate synthase (DHDPS)
   L-Aspartate 4-semialdehyde + Pyruvate -> 2,3-Dihydrodipicolinate + H+ + 2 H2O  (cytosol)
   Genes: WP_057658885.1

6. Dihydrodipicolinate reductase (NADPH) (DHDPRy), EC 1.3.1.26
   2,3-Dihydrodipicolinate + H+ + Nicotinamide adenine dinucleotide phosphate - reduced -> Nicotinamide adenine dinucleotide phosphate + 2,3,4,5-Tetrahydrodipicolinate  (cytosol)
   Genes: WP_083487488.1

7. Tetrahydrodipicolinate succinylase (THDPS), EC 2.3.1.117
   H2O + Succinyl-CoA + 2,3,4,5-Tetrahydrodipicolinate -> Coenzyme A + N-Succinyl-2-L-amino-6-oxoheptanedioate  (cytosol)
   Genes: WP_083487821.1

8. Succinyldiaminopimelate transaminase (SDPTA), EC 2.6.1.17
   2-Oxoglutarate + N-Succinyl-LL-2,6-diaminoheptanedioate <-> L-Glutamate + N-Succinyl-2-L-amino-6-oxoheptanedioate  (cytosol)
   Genes: WP_057657939.1

9. Succinyl-diaminopimelate desuccinylase (SDPDS), EC 3.5.1.18
   H2O + N-Succinyl-LL-2,6-diaminoheptanedioate -> LL-2,6-Diaminoheptanedioate + Succinate  (cytosol)
   Genes: WP_057659070.1

10. Diaminopimelate epimerase (DAPE), EC 5.1.1.7
   LL-2,6-Diaminoheptanedioate <-> Meso-2,6-Diaminoheptanedioate  (cytosol)
   Genes: WP_057657808.1

11. Diaminopimelate decarboxylase (DAPDC), EC 4.1.1.20
   Meso-2,6-Diaminoheptanedioate + H+ -> CO2 + L-Lysine  (cytosol)
   Genes: WP_057660364.1

12. Threonine synthase (THRS), EC 4.2.3.1
   H2O + O-Phospho-L-homoserine -> Phosphate + L-Threonine  (cytosol)
   Genes: WP_057657221.1